Gut microbiome atlas model msp_0152: Cyanoamino acid metabolism
Organism: [Ruminococcus] faecis (metagenomic species pangenome msp_0152)
3 reactions.
The model file names no subsystems; reactions are grouped by the subsystem or pathway that their identifiers have in BiGG, VMH, KEGG or MetaCyc, so a group may be only a fragment of its pathway.

1. Formamide amidohydrolase (rxn00374), EC 3.5.1.49
   H2O + Formamide → NH3 + Formate  (cytosol)

2. amygdalin beta-glucosidase (rxn02139), EC 3.2.1.117
   H2O + (R)-Amygdalin → D-Glucose + (R)-Prunasin  (cytosol)

3. (R)-Prunasin beta-D-glucohydrolase (rxn01860), EC 3.2.1.118
   H2O + (R)-Prunasin → D-Glucose + Mandelonitrile  (cytosol)